Organism: Rattus norvegicus (translated from human by orthology)
Evidence: text mining, prediction, high-throughput screens or automatic expansion of pathway diagrams; not curated as such by hand

Text-mined or predicted regulation:
1. A6JJR8 acts on [this gene product] [NetworKIN; PMID 17570479]
2. Gsk3b acts on [this gene product] [NetworKIN; PMID 17570479]
3. Mapk1 acts on [this gene product] [NetworKIN; PMID 17570479]
4. D4A1T1 induces transcription of [this gene product] [ExTRI; PMID 20693977, 23444401]
5. Cux1 induces transcription of [this gene product] [ExTRI; PMID 22302795]
6. Egr2 (E3 SUMO-protein ligase EGR2) induces transcription of [this gene product] [ExTRI; PMID 22302795]
7. Ezh2 induces transcription of [this gene product] [ExTRI; PMID 23624931]
8. Gata3 induces transcription of [this gene product] [ExTRI; PMID 23471993]
9. Jun (Transcription factor Jun) induces transcription of [this gene product] [ExTRI; PMID 22302795]
10. Zfhx4 induces transcription of [this gene product] [ExTRI; PMID 24440720]
11. Transcription factors without a cited paper, each regulates transcription of [this gene product]: A0A8I5ZMQ8 [ARACNe-GTEx, ENCODE-distal, PAZAR, DoRothEA confidence D]; A0A8I5ZPH2, A6HTZ6, E2f5, Klf1, Maz, Prdm14, Smad5, Thap1, Zfp644, Znf740 [ReMap, DoRothEA confidence D]; A6IHU9, E2f4, Ets1, Hnf4a, Tfap2c, Zfp263 [PAZAR, DoRothEA confidence D]; Egr1 [PAZAR, ReMap, DoRothEA confidence B]; Rad21 [ENCODE-distal]
12. Phosphorylation at Ser1528 by Cdk2 [KEA; PMID 17570479]; Gsk3b [KEA; PMID 17570479]; Mapk1 [KEA; PMID 17570479]; A6JJR8 [KEA; PMID 17570479]
13. Phosphorylation at Ser1530 by Cdk2 [KEA; PMID 17570479]

Target: Chd4
Identifier: E9PU01